XMP biosynthesis via salvage pathway in Pasteurella felis

Class: Purine metabolism. Proteins placed by automatic annotation (unreviewed entries).

Sub-pathway: XMP from xanthine
Step 1 of 1: xanthine phosphoribosyltransferase (EC 2.4.2.22); hypoxanthine phosphoribosyltransferase (EC 2.4.2.8). Genes: gpt (B0188_05910, A0A1T0B169)
  XMP + diphosphate = xanthine + 5-phospho-alpha-D-ribose 1-diphosphate [RHEA:10800]
  GMP + diphosphate = guanine + 5-phospho-alpha-D-ribose 1-diphosphate [RHEA:25424]
  IMP + diphosphate = hypoxanthine + 5-phospho-alpha-D-ribose 1-diphosphate [RHEA:17973]
